A KEGG organism pathway
Organism: Undibacterium sp. KW1 (Prokaryotes > Bacteria > Betaproteobacteria > Undibacterium)
Derived from the reference map by orthology, which does not show that the pathway is active here.
Only part of this genome's gene assignments is listed here.

[Reactions]
* Homogentisate => 4-Maleylacetoacetate. Homogentisate + Oxygen <=> 4-Maleylacetoacetate (R02519, EC 1.13.11.5). Catalysed by homogentisate 1,2-dioxygenase: hmgA (UNDKW_0295).
* 4-Maleylacetoacetate <=> 4-Fumarylacetoacetate (R03181, EC 5.2.1.2). Catalysed by maleylacetoacetate isomerase: UNDKW_1877, UNDKW_4159, UNDKW_4634.
* 4-Fumarylacetoacetate => Fumarate + Acetoacetate. Acetoacetate + Fumarate <=> 4-Fumarylacetoacetate + H2O (R01364, EC 3.7.1.2). Catalysed by fumarylacetoacetase: fahA (UNDKW_0296); fumarylacetoacetate (FAA) hydrolase: UNDKW_3175.
* Acrylamide => Acrylic acid. Acrylic acid + Ammonia <=> Acrylamide + H2O (R05551, EC 3.5.1.4). Catalysed by amidase: gatAX (UNDKW_5722).
* 2-Phenylacetamide => Phenylacetic acid. 2-Phenylacetamide + H2O <=> Phenylacetic acid + Ammonia (R02540, EC 3.5.1.4). Catalysed by amidase: gatAX.

This pathway is Styrene degradation - Undibacterium sp. KW1.
KEGG pathway und00643
Class: Metabolism > Xenobiotics biodegradation and metabolism
